A KEGG organism pathway
Organism: Streptococcus thermophilus MN-ZLW-002 (Prokaryotes > Bacteria > Bacilli > Streptococcus)
Projected from a reference pathway through KEGG orthologs, so not all of it need apply to this organism.

## Reactions
  D-Glucose 1-phosphate => UDP-glucose. UTP + D-Glucose 1-phosphate <=> Diphosphate + UDP-glucose (R00289, EC 2.7.7.9). Catalysed by UTP--glucose-1-phosphate uridylyltransferase: Y1U_C1720.
  D-Ribulose 5-phosphate <=> D-Xylulose 5-phosphate (R01529, EC 5.1.3.1). Catalysed by ribulose-phosphate 3-epimerase: Y1U_C1685.

Name of this pathway: Pentose and glucuronate interconversions - Streptococcus thermophilus MN-ZLW-002
KEGG pathway stw00040
Class: Metabolism > Carbohydrate metabolism
